Organism: Lentilactobacillus parafarraginis F0439. Proteins placed by automatic annotation (unreviewed entries).

Sub-pathway: AMP from IMP
Step 1 of 2: adenylosuccinate synthase (EC 6.3.4.4). Genes: purA (HMPREF9103_00638, G9ZLP0)
  IMP + L-aspartate + GTP = N(6)-(1,2-dicarboxyethyl)-AMP + GDP + phosphate + 2 H(+) [RHEA:15753]
Step 2 of 2: adenylosuccinate lyase (EC 4.3.2.2). Genes: HMPREF9103_00640 (G9ZLP2)
  (2S)-2-[5-amino-1-(5-phospho-beta-D-ribosyl)imidazole-4-carboxamido]succinate = 5-amino-1-(5-phospho-beta-D-ribosyl)imidazole-4-carboxamide + fumarate [RHEA:23920]
  N(6)-(1,2-dicarboxyethyl)-AMP = fumarate + AMP [RHEA:16853]

Pathway: AMP biosynthesis via de novo pathway (purine metabolism) in Lentilactobacillus parafarraginis F0439.
